One subsystem of KBase model GCF_000470655.1, a genome-scale metabolic model of Halorhabdus tiamatea SARL4B: 5 reactions and 3 genes.
The model file names no subsystems; reactions are grouped by the subsystem or pathway that their identifiers have in BiGG, VMH, KEGG or MetaCyc, so a group may be only a fragment of its pathway.

- NADP + 5-10-Methylenetetrahydrofolate <=> NADPH + 5-10-Methenyltetrahydrofolate in the cytosol. 5,10-methylenetetrahydrofolate:NADP+ oxidoreductase (EC 1.5.1.5), encoded by HTIA_RS12660.
- H2O + 5-10-Methenyltetrahydrofolate <=> H+ + 10-Formyltetrahydrofolate in the cytosol. 5,10-Methenyltetrahydrofolate 5-hydrolase(decyclizing) (EC 3.5.4.9), encoded by HTIA_RS12660.
- NADP + Tetrahydrofolate <=> NADPH + H+ + Dihydrofolate in the cytosol. 5,6,7,8-Tetrahydrofolate:NADP+ oxidoreductase (EC 1.5.1.3), encoded by HTIA_RS03525 and folP [HTIA_RS11830].
- NADP + Dihydrofolate <=> NADPH + H+ + Folate in the cytosol. Dihydrofolate:NADP+ oxidoreductase (EC 1.5.1.3), encoded by HTIA_RS03525 and folP [HTIA_RS11830].
- NADPH + H+ + 5-10-Methylenetetrahydrofolate => NADP + 5-Methyltetrahydrofolate in the cytosol. 5-methyltetrahydrofolate:NADP+ oxidoreductase (EC 1.5.1.20), no gene assigned.

Genes: HTIA_RS12660, HTIA_RS03525, folP

Subsystem: One carbon pool by folate